Organism: Gossypium raimondii

Inferred computationally, by protein orthology, from the curated rice pathway; names of forms and residue numbers follow that pathway's proteins.

Steps, following the curated links (steps without a link are placed after those that make their inputs):

Step 1. mannosyl-(N-acetylglucosaminyl)2-diphosphodolichol+GDP-D-mannose->(mannosyl)2-(N-acetylglucosaminyl)2-diphosphodolichol+GDP
Inputs: mannosyl-(N-acetylglucosaminyl)2-diphosphodolichol + GDP-Man
Outputs: (mannosyl)2-(N-acetylglucosaminyl)2-diphosphodolichol + GDP
Takes place in: cytosol
Catalysed by: Mannosyltransferase II, GDP-Man:Man(1)GlcNAc(2)-PP-Dol alpha-1,3-mannosyltransferase activity (EC 2.4.1.132)
Where:
  GDP-Man = GDP-alpha-D-mannose(2-)
  Mannosyltransferase II = any of LOC105789181, LOC105773401
Followed by: step 2

Step 2. (mannosyl)2-(N-acetylglucosaminyl)2-diphosphodolichol+GDP-D-mannose->(mannosyl)3-(N-acetylglucosaminyl)2-diphosphodolichol+GDP
Inputs: (mannosyl)2-(N-acetylglucosaminyl)2-diphosphodolichol + GDP-Man
Outputs: (mannosyl)3-(N-acetylglucosaminyl)2-diphosphodolichol + GDP
Takes place in: cytosol
Catalysed by: Mannosyltransferase II

Step 3. (mannosyl)6-(N-acetylglucosaminyl)2-diphosphodolichol+dolichyl beta-D-mannosyl phosphate->(mannosyl)7-(N-acetylglucosaminyl)2-diphosphodolichol+dolichyl-phosphate
Inputs: (mannosyl)6-(N-acetylglucosaminyl)2-diphosphodolichol + dolichyl beta-D-mannosyl phosphate
Outputs: (mannosyl)7-(N-acetylglucosaminyl)2-diphosphodolichol + dolichyl-phosphate
Takes place in: cytosol
Catalysed by: Mannosyltransferase II

Step 4. (mannosyl)8-(N-acetylglucosaminyl)2-diphosphodolichol+dolichyl beta-D-mannosyl phosphate->(mannosyl)9-(N-acetylglucosaminyl)2-diphosphodolichol+dolichyl-phosphate
Inputs: (mannosyl)8-(N-acetylglucosaminyl)2-diphosphodolichol + dolichyl beta-D-mannosyl phosphate
Outputs: (mannosyl)9-(N-acetylglucosaminyl)2-diphosphodolichol + dolichyl-phosphate
Takes place in: cytosol
Catalysed by: Mannosyltransferase II

Step 5. UDP-N-acetylglucosamine--dolichyl-phosphate N-acetylglucosaminephosphotransferase
Inputs: dolichyl-phosphate + UDP-GlcNAc
Outputs: N-acetylglucosaminyl-diphosphodolichol + UMP
Takes place in: cytosol
Catalysed by: LOC105799466, UDP-N-acetylglucosamine-dolichyl-phosphate N-acetylglucosaminephosphotransferase activity (EC 2.7.8.15)
Where:
  UDP-GlcNAc = UDP-N-acetyl-alpha-D-glucosamine(2-)
  UMP = uridine 5'-monophosphate(2-)

Genes (3): LOC105773401, LOC105789181, LOC105799466

These steps make up the pathway: Dolichyl-diphosphooligosaccharide biosynthesis
Plant Reactome R-GRA-1119573; GO: oligosaccharide biosynthetic process (GO:0009312)

Part of: Carbohydrate metabolism